A KEGG organism pathway
Organism: Thalassospira lucentensis (Prokaryotes > Bacteria > Alphaproteobacteria > Thalassospira)
Projected from a reference pathway through KEGG orthologs, so not all of it need apply to this organism.

Reactions:
- 2-Hydroxy-2,4-pentadienoate => 4-Hydroxy-2-oxopentanoate. 2-Hydroxy-2,4-pentadienoate + H2O <=> 4-Hydroxy-2-oxopentanoate (R02601, EC 4.2.1.80). Catalysed by 2-keto-4-pentenoate hydratase: R1T41_01190.
- 2-(1,2-Epoxy-1,2-dihydrophenyl)acetyl-CoA <=> 2-Oxepin-2(3H)-ylideneacetyl-CoA (R09837, EC 5.3.3.18). Catalysed by 2-(1,2-epoxy-1,2-dihydrophenyl)acetyl-CoA isomerase: R1T41_06890.
- 3-Oxo-5,6-dehydrosuberyl-CoA => 5-Carboxy-2-pentenoyl-CoA. 3-Oxo-5,6-dehydrosuberyl-CoA + CoA <=> 5-Carboxy-2-pentenoyl-CoA + Acetyl-CoA (R09839, EC 2.3.1.223). Catalysed by 2-(1,2-epoxy-1,2-dihydrophenyl)acetyl-CoA isomerase: R1T41_06890.
- 5-Carboxy-2-pentenoyl-CoA => (3S)-3-Hydroxyadipyl-CoA. 5-Carboxy-2-pentenoyl-CoA + H2O <=> (3S)-3-Hydroxyadipyl-CoA (R06942, EC 4.2.1.17). Catalysed by enoyl-CoA hydratase: R1T41_08555.
- (3S)-3-Hydroxyadipyl-CoA => 3-Oxoadipyl-CoA. (3S)-3-Hydroxyadipyl-CoA + NAD+ <=> 3-Oxoadipyl-CoA + NADH + H+ (R06941, EC 1.1.1.157). Catalysed by 3-hydroxybutyryl-CoA dehydrogenase: R1T41_05220.
- Phenylpyruvate <=> L-Phenylalanine. L-Phenylalanine + 2-Oxoglutarate <=> Phenylpyruvate + L-Glutamate (R00694, EC 2.6.1.1, 2.6.1.9). Catalysed by aspartate aminotransferase: R1T41_03950; histidinol-phosphate aminotransferase: hisC (R1T41_05305).
- D-Phenylalanine => Phenylpyruvate. D-Phenylalanine + H2O + Quinone <=> Phenylpyruvate + Ammonia + Hydroquinone (R01374, EC 1.4.5.1). Catalysed by D-amino-acid dehydrogenase: R1T41_19510.
- Phenylpyruvate => 2-Hydroxyphenylacetate. Phenylpyruvate + Oxygen <=> 2-Hydroxyphenylacetate + CO2 (R01372, EC 1.13.11.27). Catalysed by 4-hydroxyphenylpyruvate dioxygenase: hppD (R1T41_10985).
- D-Phenylalanine <=> Phenylpyruvate. D-Phenylalanine + 2-Oxoglutarate <=> Phenylpyruvate + D-Glutamate (R01582, EC 2.6.1.21). Catalysed by D-alanine transaminase: R1T41_13515.
- L-Phenylalanine => 2-Phenylacetamide. L-Phenylalanine + Oxygen <=> 2-Phenylacetamide + CO2 (R00698, EC 1.11.1.21). Catalysed by catalase-peroxidase: katG (R1T41_09405).
- L-Phenylalanine => L-Tyrosine. Tetrahydrobiopterin + L-Phenylalanine + Oxygen <=> Dihydrobiopterin + L-Tyrosine + H2O (R01795, EC 1.14.16.1). Catalysed by phenylalanine-4-hydroxylase: phhA (R1T41_05635).

The pathway described above: Phenylalanine metabolism - Thalassospira lucentensis
KEGG pathway tlu00360
Class: Metabolism > Amino acid metabolism
